Pathway: Valine, leucine and isoleucine degradation - Fusarium graminearum
KEGG pathway fgr00280
Organism: Fusarium graminearum (Eukaryotes > Fungi > Ascomycetes > Sordariomycetes)
Genes are placed on KEGG's reference pathway by orthology. The organism may not use every step.
Class: Metabolism > Amino acid metabolism

Leucine degradation, leucine => acetoacetate + acetyl-CoA (module M00036, complete in this genome):
1. L-Leucine <=> 4-Methyl-2-oxopentanoate. L-Leucine + 2-Oxoglutarate <=> 4-Methyl-2-oxopentanoate + L-Glutamate (R01090, EC 2.6.1.42). Catalysed by branched-chain amino acid aminotransferase: FGSG_00049, FGSG_00109, FGSG_04570, FGSG_05696, FGSG_09512.
2. 4-Methyl-2-oxopentanoate + Enzyme N6-(lipoyl)lysine => [Dihydrolipoyllysine-residue (2-methylpropanoyl)transferase] S-(3-methylbutanoyl)dihydrolipoyllysine. 4-Methyl-2-oxopentanoate + Thiamin diphosphate <=> 3-Methyl-1-hydroxybutyl-ThPP + CO2 (R07601, EC 1.2.4.4). Catalysed by 2-oxoisovalerate dehydrogenase E1 component subunit alpha: FGSG_09240; 2-oxoisovalerate dehydrogenase E1 component subunit beta: FGSG_08622. Then: 3-Methyl-1-hydroxybutyl-ThPP + Enzyme N6-(lipoyl)lysine <=> [Dihydrolipoyllysine-residue (2-methylpropanoyl)transferase] S-(3-methylbutanoyl)dihydrolipoyllysine + Thiamin diphosphate (R07602, EC 1.2.4.4). Catalysed by 2-oxoisovalerate dehydrogenase E1 component subunit alpha: FGSG_09240; 2-oxoisovalerate dehydrogenase E1 component subunit beta: FGSG_08622.
3. [Dihydrolipoyllysine-residue (2-methylpropanoyl)transferase] S-(3-methylbutanoyl)dihydrolipoyllysine => 3-Methylbutanoyl-CoA + Enzyme N6-(dihydrolipoyl)lysine. 3-Methylbutanoyl-CoA + Enzyme N6-(dihydrolipoyl)lysine <=> CoA + [Dihydrolipoyllysine-residue (2-methylpropanoyl)transferase] S-(3-methylbutanoyl)dihydrolipoyllysine (R04097, EC 2.3.1.168). Catalysed by 2-oxoisovalerate dehydrogenase E2 component (dihydrolipoyl transacylase): FGSG_11884.
4. Enzyme N6-(dihydrolipoyl)lysine => Enzyme N6-(lipoyl)lysine. Enzyme N6-(dihydrolipoyl)lysine + NAD+ <=> Enzyme N6-(lipoyl)lysine + NADH + H+ (R07618, EC 1.8.1.4). Catalysed by dihydrolipoyl dehydrogenase: FGSG_09844.
5. From the product of step 3: 3-Methylbutanoyl-CoA => 3-Methylcrotonyl-CoA. 3-Methylbutanoyl-CoA + FAD <=> 3-Methylcrotonyl-CoA + FADH2 (R04095, EC 1.3.8.4, 1.3.8.7). Catalysed by acyl-CoA dehydrogenase: FGSG_05140, FGSG_10950; isovaleryl-CoA dehydrogenase: FGSG_08510.
6. 3-Methylcrotonyl-CoA => 3-Methylglutaconyl-CoA. ATP + 3-Methylcrotonyl-CoA + HCO3- <=> ADP + Orthophosphate + 3-Methylglutaconyl-CoA (R04138, EC 6.4.1.4). Catalysed by 3-methylcrotonyl-CoA carboxylase alpha subunit: FGSG_08688; 3-methylcrotonyl-CoA carboxylase beta subunit: FGSG_08509.
7. 3-Methylglutaconyl-CoA <=> (S)-3-Hydroxy-3-methylglutaryl-CoA. (S)-3-Hydroxy-3-methylglutaryl-CoA <=> 3-Methylglutaconyl-CoA + H2O (R02085, EC 4.2.1.18). Catalysed by methylglutaconyl-CoA hydratase: FGSG_06084.
8. (S)-3-Hydroxy-3-methylglutaryl-CoA => Acetoacetate. (S)-3-Hydroxy-3-methylglutaryl-CoA <=> Acetyl-CoA + Acetoacetate (R01360, EC 4.1.3.4). Catalysed by hydroxymethylglutaryl-CoA lyase: FGSG_00638.

Further reactions:
- 3-Methyl-2-oxobutanoic acid + Thiamin diphosphate => 2-Methyl-1-hydroxypropyl-ThPP. 3-Methyl-2-oxobutanoic acid + Thiamin diphosphate <=> 2-Methyl-1-hydroxypropyl-ThPP + CO2 (R07599, EC 1.2.4.4). Catalysed by 2-oxoisovalerate dehydrogenase E1 component subunit alpha: FGSG_09240; 2-oxoisovalerate dehydrogenase E1 component subunit beta: FGSG_08622.
- 2-Methyl-1-hydroxypropyl-ThPP + Enzyme N6-(lipoyl)lysine <=> [Dihydrolipoyllysine-residue (2-methylpropanoyl)transferase] S-(2-methylpropanoyl)dihydrolipoyllysine + Thiamin diphosphate (R07600, EC 1.2.4.4). Catalysed by 2-oxoisovalerate dehydrogenase E1 component subunit alpha: FGSG_09240; 2-oxoisovalerate dehydrogenase E1 component subunit beta: FGSG_08622.
- (S)-3-Methyl-2-oxopentanoic acid + Thiamin diphosphate => 2-Methyl-1-hydroxybutyl-ThPP. (S)-3-Methyl-2-oxopentanoic acid + Thiamin diphosphate <=> 2-Methyl-1-hydroxybutyl-ThPP + CO2 (R07603, EC 1.2.4.4). Catalysed by 2-oxoisovalerate dehydrogenase E1 component subunit alpha: FGSG_09240; 2-oxoisovalerate dehydrogenase E1 component subunit beta: FGSG_08622.
- Enzyme N6-(lipoyl)lysine + 2-Methyl-1-hydroxybutyl-ThPP => [Dihydrolipoyllysine-residue (2-methylpropanoyl)transferase] S-(2-methylbutanoyl)dihydrolipoyllysine + Thiamin diphosphate. 2-Methyl-1-hydroxybutyl-ThPP + Enzyme N6-(lipoyl)lysine <=> [Dihydrolipoyllysine-residue (2-methylpropanoyl)transferase] S-(2-methylbutanoyl)dihydrolipoyllysine + Thiamin diphosphate (R07604, EC 1.2.4.4). Catalysed by 2-oxoisovalerate dehydrogenase E1 component subunit alpha: FGSG_09240; 2-oxoisovalerate dehydrogenase E1 component subunit beta: FGSG_08622.
- [Dihydrolipoyllysine-residue (2-methylpropanoyl)transferase] S-(2-methylbutanoyl)dihydrolipoyllysine => (S)-2-Methylbutanoyl-CoA + Enzyme N6-(dihydrolipoyl)lysine. (S)-2-Methylbutanoyl-CoA + Enzyme N6-(dihydrolipoyl)lysine <=> CoA + [Dihydrolipoyllysine-residue (2-methylpropanoyl)transferase] S-(2-methylbutanoyl)dihydrolipoyllysine (R03174, EC 2.3.1.168). Catalysed by 2-oxoisovalerate dehydrogenase E2 component (dihydrolipoyl transacylase): FGSG_11884.
- (S)-2-Methylbutanoyl-CoA => 2-Methylbut-2-enoyl-CoA. (S)-2-Methylbutanoyl-CoA + Acceptor <=> 2-Methylbut-2-enoyl-CoA + Reduced acceptor (R03172, EC 1.3.8.5, 1.3.8.7). Catalysed by acyl-CoA dehydrogenase: FGSG_05140, FGSG_10950; short-chain 2-methylacyl-CoA dehydrogenase: FGSG_09661.
- 2-Methylbut-2-enoyl-CoA => (2S,3S)-3-Hydroxy-2-methylbutanoyl-CoA. (2S,3S)-3-Hydroxy-2-methylbutanoyl-CoA <=> 2-Methylbut-2-enoyl-CoA + H2O (R04204, EC 4.2.1.17). Catalysed by enoyl-CoA hydratase: FGSG_03244, FGSG_11295, FGSG_13111.
- (2S,3S)-3-Hydroxy-2-methylbutanoyl-CoA <=> 2-Methylacetoacetyl-CoA. (2S,3S)-3-Hydroxy-2-methylbutanoyl-CoA + NAD+ <=> 2-Methylacetoacetyl-CoA + NADH + H+ (R04203, EC 1.1.1.35). Catalysed by 3-hydroxyacyl-CoA dehydrogenase: FGSG_00090.
- 2-Methylacetoacetyl-CoA => Propanoyl-CoA + Acetyl-CoA. Propanoyl-CoA + Acetyl-CoA <=> CoA + 2-Methylacetoacetyl-CoA (R00927, EC 2.3.1.16). Catalysed by acetyl-CoA acyltransferase 1: FGSG_04243, FGSG_09503.
- Acetyl-CoA <=> Acetoacetyl-CoA. 2 Acetyl-CoA <=> CoA + Acetoacetyl-CoA (R00238, EC 2.3.1.16, 2.3.1.9). Catalysed by acetyl-CoA C-acetyltransferase: FGSG_05087, FGSG_09321; acetyl-CoA acyltransferase 1: FGSG_04243, FGSG_09503.
- Acetyl-CoA + Acetoacetyl-CoA => (S)-3-Hydroxy-3-methylglutaryl-CoA. (S)-3-Hydroxy-3-methylglutaryl-CoA + CoA <=> Acetyl-CoA + H2O + Acetoacetyl-CoA (R01978, EC 2.3.3.10). Catalysed by hydroxymethylglutaryl-CoA synthase: FGSG_09266.
- [Dihydrolipoyllysine-residue (2-methylpropanoyl)transferase] S-(2-methylpropanoyl)dihydrolipoyllysine => 2-Methylpropanoyl-CoA + Enzyme N6-(dihydrolipoyl)lysine. 2-Methylpropanoyl-CoA + Enzyme N6-(dihydrolipoyl)lysine <=> CoA + [Dihydrolipoyllysine-residue (2-methylpropanoyl)transferase] S-(2-methylpropanoyl)dihydrolipoyllysine (R02662, EC 2.3.1.168). Catalysed by 2-oxoisovalerate dehydrogenase E2 component (dihydrolipoyl transacylase): FGSG_11884.
- 2-Methylpropanoyl-CoA => 2-Methylprop-2-enoyl-CoA. 2-Methylpropanoyl-CoA + Acceptor <=> 2-Methylprop-2-enoyl-CoA + Reduced acceptor (R02661, EC 1.3.8.5, 1.3.8.7). Catalysed by acyl-CoA dehydrogenase: FGSG_05140, FGSG_10950; short-chain 2-methylacyl-CoA dehydrogenase: FGSG_09661.
- 2-Methylprop-2-enoyl-CoA => (S)-3-Hydroxyisobutyryl-CoA. 2-Methylprop-2-enoyl-CoA + H2O <=> (S)-3-Hydroxyisobutyryl-CoA (R04224, EC 4.2.1.17). Catalysed by enoyl-CoA hydratase: FGSG_03244, FGSG_11295, FGSG_13111.
- (S)-3-Hydroxyisobutyryl-CoA => (S)-3-Hydroxyisobutyrate. (S)-3-Hydroxyisobutyryl-CoA + H2O <=> CoA + (S)-3-Hydroxyisobutyrate (R05064, EC 3.1.2.4). Catalysed by 3-hydroxyisobutyryl-CoA hydrolase: FGSG_07019.
- (S)-3-Hydroxyisobutyrate <=> (S)-Methylmalonate semialdehyde. (S)-3-Hydroxyisobutyrate + NAD+ <=> (S)-Methylmalonate semialdehyde + NADH + H+ (R05066, EC 1.1.1.31). Catalysed by 3-hydroxyisobutyrate/3-hydroxypropionate dehydrogenase: FGSG_05284.
- (S)-Methylmalonate semialdehyde => Methylmalonate. (S)-Methylmalonate semialdehyde + NAD+ + H2O <=> Methylmalonate + NADH + H+ (R03869, EC 1.2.1.3). Catalysed by aldehyde dehydrogenase (NAD+): FGSG_00139, FGSG_00979, FGSG_01759, FGSG_02160, FGSG_02273, FGSG_02296, FGSG_02392, FGSG_04194, FGSG_05831, FGSG_11482, FGSG_13865.
- Methylmalonate => (R)-Methylmalonyl-CoA. Methylmalonate + CoA + ATP <=> (R)-Methylmalonyl-CoA + AMP + Diphosphate (R03383, EC 6.2.1.-). Catalysed by malonyl-CoA/methylmalonyl-CoA synthetase: FGSG_00287, FGSG_02303, FGSG_07659, FGSG_12922.
- 3-Methylcrotonyl-CoA <=> 3-Hydroxyisovaleryl-CoA. 3-Hydroxyisovaleryl-CoA <=> 3-Methylcrotonyl-CoA + H2O (R04137, EC 4.2.1.17). Catalysed by enoyl-CoA hydratase: FGSG_03244, FGSG_11295, FGSG_13111.
- Acetoacetate <=> Acetoacetyl-CoA. Succinyl-CoA + Acetoacetate <=> Succinate + Acetoacetyl-CoA (R00410, EC 2.8.3.5). Catalysed by 3-oxoacid CoA-transferase: FGSG_02146, FGSG_06342.
- Acetoacetate => Acetoacetyl-CoA. ATP + Acetoacetate + CoA <=> AMP + Diphosphate + Acetoacetyl-CoA (R01357, EC 6.2.1.16). Catalysed by acetoacetyl-CoA synthetase: FGSG_04103, FGSG_06090.
- L-Valine <=> 3-Methyl-2-oxobutanoic acid. L-Valine + 2-Oxoglutarate <=> 3-Methyl-2-oxobutanoic acid + L-Glutamate (R01214, EC 2.6.1.42). Catalysed by branched-chain amino acid aminotransferase: FGSG_00049, FGSG_00109, FGSG_04570, FGSG_05696, FGSG_09512.
- 2-Methyl-3-oxopropanoate => Propanoyl-CoA. 2-Methyl-3-oxopropanoate + CoA + NAD+ <=> Propanoyl-CoA + CO2 + NADH + H+ (R00922, EC 1.2.1.27). Catalysed by malonate-semialdehyde dehydrogenase (acetylating) / methylmalonate-semialdehyde dehydrogenase: FGSG_00490, FGSG_01826.
- L-Isoleucine => (S)-3-Methyl-2-oxopentanoic acid. L-Isoleucine + H2O + Oxygen <=> (S)-3-Methyl-2-oxopentanoic acid + Ammonia + Hydrogen peroxide (R02197, EC 1.4.3.2). Catalysed by L-amino-acid oxidase: FGSG_13802.
- L-Isoleucine <=> (S)-3-Methyl-2-oxopentanoic acid. L-Isoleucine + 2-Oxoglutarate <=> (S)-3-Methyl-2-oxopentanoic acid + L-Glutamate (R02199, EC 2.6.1.42). Catalysed by branched-chain amino acid aminotransferase: FGSG_00049, FGSG_00109, FGSG_04570, FGSG_05696, FGSG_09512.
- L-3-Aminoisobutanoate <=> (S)-Methylmalonate semialdehyde. L-3-Aminoisobutanoate + 2-Oxoglutarate <=> (S)-Methylmalonate semialdehyde + L-Glutamate (R04188, EC 2.6.1.22). Catalysed by 4-aminobutyrate aminotransferase / (S)-3-amino-2-methylpropionate transaminase: FGSG_05554, FGSG_06751.

Other genes on the map:
- FGSG_13398: 3-ketoacyl-CoA thiolase

Modules complete in this genome:
- Leucine degradation, leucine => acetoacetate + acetyl-CoA (M00036)
